Pathway: Tyrosine metabolism - Acetobacter ghanensis
KEGG pathway aghn00350
Organism: Acetobacter ghanensis (Prokaryotes > Bacteria > Alphaproteobacteria > Acetobacter)
The steps and any description are KEGG's general ones. This genome's genes are matched to them by orthology.
Only part of this genome's gene assignments is listed here.
Class: Metabolism > Amino acid metabolism

## Reactions
- L-Tyrosine <=> 3-(4-Hydroxyphenyl)pyruvate. L-Tyrosine + 2-Oxoglutarate <=> 3-(4-Hydroxyphenyl)pyruvate + L-Glutamate (R00734, EC 2.6.1.9). Catalysed by histidinol-phosphate aminotransferase: hisC (AGA_953).
- 3,4-Dihydroxyphenylethyleneglycol <=> 3,4-Dihydroxymandelaldehyde. 3,4-Dihydroxyphenylethyleneglycol + NAD+ <=> 3,4-Dihydroxymandelaldehyde + NADH + H+ (R04880, EC 1.1.1.1). Catalysed by S-(hydroxymethyl)glutathione dehydrogenase / alcohol dehydrogenase: frmA (AGA_1745), adhC (AGA_1P118), adhC (AGA_1P166).
